One subsystem of EMBL GEMs Nonlabens ulvanivorans PLR, a genome-scale metabolic model of Nonlabens ulvanivorans PLR: 5 reactions and 4 genes.
The model file names no subsystems; reactions are grouped by the subsystem or pathway that their identifiers have in BiGG, VMH, KEGG or MetaCyc, so a group may be only a fragment of its pathway.

1. 4 Hydroxyphenylpyruvateoxygen oxidoreductase, EC 1.13.11.27
   3-(4-Hydroxyphenyl)pyruvate + O2 → CO2 + Homogentisate  (cytosol)
   Genes: hppD [WP_036580409_1]

2. Homogentisateoxygen 1 2 oxidoreductase  decyclizing, EC 1.13.11.5
   O2 + Homogentisate → H+ + 4 Maleylacetoacetate  (cytosol)
   Genes: WP_036582732.1

3. Maleylacetoacetate isomerase, EC 5.2.1.2
   4 Maleylacetoacetate → 4 Fumarylacetoacetate  (cytosol)

4. Fumarylacetoacetase, EC 3.7.1.2
   H2O + 4 Fumarylacetoacetate → Acetoacetate + Fumarate + H+  (cytosol)
   Genes: WP_036584674.1

5. 2-hydroxyhepta-2,4-diene-1,7-dioate isomerase
   2-Hydroxyhepta-2-4-dienedioate ⇌ 2-Oxohept-3-ene-1,7-dioate  (cytosol)
   Genes: R1T42_RS01205 [WP_036581511_1]

Subsystem: Tyrosine metabolism